# Solute transport > carrier-mediated transport > ZIP family > metal cation transporter (ZIP13)

Organism: Zea mays
Source: MapMan bin assignment (MapMan store resource 537)

Genes assigned to this bin (1):
- LOC100191969 (uncharacterized LOC100191969)

Identifier: 24.2.11.2
Parent bin: Solute transport > carrier-mediated transport > ZIP family
